Phosphatidylethanolamine biosynthesis in Anaerosolibacter carboniphilus

Class: Phospholipid metabolism. Proteins placed by automatic annotation (unreviewed entries).

Sub-pathway: phosphatidylethanolamine from CDP-diacylglycerol
Step 2 of 2: phosphatidylserine decarboxylase (EC 4.1.1.65). Genes: psd (HNQ80_004965, A0A841L3P5)
  a 1,2-diacyl-sn-glycero-3-phospho-L-serine + H(+) = a 1,2-diacyl-sn-glycero-3-phosphoethanolamine + CO2 [RHEA:20828]
